Organism: Ricinus communis
Source: PlantRegMap
Method: promoter scan with the factor's binding motif, no further support

Genes with the motif in their promoter (561):
27380.t000001, 27386.t000010, 27426.t000004, 27442.t000002, 27444.t000002, 27446.t000004, 27446.t000015, 27451.t000006, 27471.t000003, 27571.t000004, 27613.t000034, 27652.t000002, 27672.t000004, 27769.t000003, 27835.t000001, 27839.t000004, 27859.t000004, 27878.t000001, 27887.t000002, 27887.t000003, 27894.t000016, 27914.t000005, 27934.t000004, 27942.t000003, 27970.t000003,
28035.t000003, 28049.t000003, 28049.t000017, 28076.t000012, 28152.t000022, 28179.t000007, 28193.t000004, 28201.t000001, 28201.t000002, 28202.t000006, 28205.t000002, 28226.t000009, 28226.t000012, 28226.t000017, 28226.t000024, 28226.t000025, 28255.t000001, 28281.t000009, 28343.t000003, 28348.t000001, 28371.t000001, 28382.t000003, 28448.t000002, 28470.t000013, 28470.t000014,
28496.t000001, 28496.t000002, 28580.t000003, 28623.t000012, 28657.t000021, 28670.t000005, 28684.t000002, 28726.t000003, 28745.t000002, 28747.t000001, 28774.t000002, 28827.t000008, 28842.t000051, 28858.t000002, 28883.t000001, 28885.t000008, 28944.t000003, 28962.t000003, 29060.t000002, 29070.t000009, 29118.t000007, 29126.t000002, 29129.t000002, 29212.t000011, 29264.t000001,
29317.t000002, 29333.t000053, 29404.t000002, 29404.t000003, 29412.t000002, 29496.t000002, 29596.t000031, 29596.t000034, 29599.t000005, 29601.t000009, 29609.t000019, 29612.t000005, 29612.t000013, 29620.t000018, 29627.t000001, 29629.t000034, 29629.t000038, 29629.t000064, 29629.t000079, 29630.t000039, 29631.t000035, 29634.t000016, 29634.t000068, 29634.t000073, 29637.t000010,
29637.t000044, 29637.t000045, 29640.t000010, 29648.t000044, 29648.t000070, 29653.t000008, 29654.t000003, 29656.t000015, 29661.t000039, 29666.t000060, 29671.t000002, 29676.t000085, 29680.t000080, 29680.t000088, 29681.t000009, 29681.t000026, 29681.t000066, 29681.t000067, 29682.t000030, 29682.t000034, 29683.t000003, 29686.t000007, 29686.t000014, 29689.t000004, 29690.t000011,
29693.t000070, 29693.t000110, 29703.t000027, 29703.t000052, 29706.t000039, 29706.t000062, 29709.t000018, 29709.t000061, 29713.t000002, 29717.t000002, 29719.t000021, 29726.t000047, 29726.t000090, 29726.t000137, 29726.t000150, 29726.t000199, 29728.t000002, 29728.t000038, 29729.t000118, 29729.t000120, 29729.t000126, 29729.t000127, 29736.t000049, 29736.t000081, 29736.t000094,
29738.t000023, 29738.t000044, 29739.t000029, 29739.t000104, 29739.t000134, 29739.t000138, 29739.t000152, 29739.t000153, 29739.t000160, 29739.t000167, 29739.t000172, 29739.t000192, 29742.t000046, 29748.t000006, 29751.t000086, 29751.t000124, 29762.t000024, 29762.t000025, 29765.t000032, 29765.t000033, 29765.t000035, 29769.t000004, 29770.t000002, 29773.t000008, 29780.t000019,
29780.t000023, 29780.t000034, 29780.t000035, 29780.t000084, 29794.t000050, 29794.t000068, 29794.t000105, 29794.t000166, 29794.t000183, 29799.t000025, 29801.t000118, 29801.t000129, 29804.t000048, 29805.t000070, 29806.t000027, 29806.t000029, 29813.t000036, 29813.t000068, 29814.t000016, 29815.t000007, 29815.t000015, 29815.t000016, 29818.t000005, 29826.t000033, 29827.t000001,
29827.t000021, 29827.t000081, 29832.t000009, 29832.t000013, 29835.t000025, 29841.t000016, 29841.t000151, 29842.t000087, 29842.t000109, 29842.t000128, 29842.t000188, 29844.t000039, 29844.t000046, 29844.t000059, 29844.t000202, 29844.t000215, 29848.t000130, 29848.t000131, 29848.t000174, 29848.t000180, 29851.t000074, 29851.t000075, 29852.t000005, 29852.t000051, 29863.t000017,
29863.t000064, 29863.t000071, 29864.t000053, 29869.t000023, 29873.t000008, 29876.t000016, 29878.t000011, 29881.t000005, 29883.t000012, 29883.t000047, 29883.t000078, 29883.t000088, 29884.t000008, 29889.t000067, 29889.t000094, 29889.t000097, 29889.t000113, 29900.t000042, 29900.t000074, 29904.t000094, 29904.t000101, 29904.t000127, 29905.t000008, 29907.t000015, 29907.t000016,
29908.t000204, 29908.t000205, 29908.t000206, 29908.t000268, 29908.t000319, 29912.t000008, 29912.t000016, 29912.t000037, 29912.t000053, 29912.t000072, 29912.t000093, 29912.t000133, 29912.t000147, 29912.t000167, 29912.t000216, 29912.t000259, 29917.t000010, 29917.t000056, 29917.t000072, 29917.t000093, 29929.t000002, 29929.t000022, 29929.t000065, 29929.t000113, 29931.t000002,
29932.t000010, 29933.t000007, 29950.t000040, 29950.t000041, 29950.t000055, 29969.t000013, 29970.t000037, 29974.t000011, 29983.t000043, 29983.t000116, 29983.t000151, 29986.t000048, 29991.t000026, 29994.t000018, 29994.t000019, 30004.t000015, 30005.t000052, 30010.t000006, 30018.t000012, 30024.t000018, 30024.t000025, 30027.t000037, 30032.t000002, 30032.t000015, 30041.t000002,
30041.t000003, 30045.t000026, 30055.t000064, 30055.t000074, 30059.t000008, 30059.t000012, 30063.t000037, 30063.t000048, 30064.t000013, 30068.t000009, 30068.t000056, 30072.t000007, 30073.t000086, 30073.t000087, 30074.t000080, 30075.t000052, 30076.t000096, 30076.t000112, 30076.t000248, 30078.t000050, 30086.t000006, 30098.t000039, 30099.t000024, 30100.t000002, 30106.t000023,
30106.t000025, 30111.t000025, 30111.t000031, 30114.t000018, 30115.t000009, 30115.t000061, 30115.t000069, 30120.t000012, 30125.t000009, 30128.t000106, 30128.t000222, 30128.t000289, 30128.t000361, 30128.t000447, 30128.t000470, 30128.t000483, 30129.t000014, 30131.t000032, 30131.t000034, 30131.t000233, 30131.t000279, 30131.t000347, 30131.t000403, 30136.t000048, 30137.t000002,
30138.t000108, 30138.t000160, 30138.t000171, 30143.t000009, 30143.t000024, 30146.t000038, 30146.t000039, 30146.t000150, 30146.t000167, 30146.t000184, 30147.t000032, 30147.t000117, 30147.t000132, 30147.t000143, 30147.t000154, 30147.t000211, 30147.t000235, 30147.t000274, 30147.t000297, 30147.t000298, 30147.t000361, 30147.t000364, 30147.t000421, 30147.t000432, 30147.t000560,
30147.t000594, 30147.t000620, 30147.t000698, 30147.t000721, 30147.t000768, 30147.t000786, 30147.t000789, 30147.t000790, 30147.t000799, 30148.t000072, 30152.t000010, 30154.t000018, 30155.t000049, 30167.t000002, 30169.t000079, 30169.t000080, 30169.t000082, 30169.t000230, 30170.t000133, 30170.t000223, 30170.t000237, 30170.t000244, 30170.t000261, 30170.t000313, 30170.t000427,
30170.t000428, 30170.t000558, 30170.t000581, 30170.t000605, 30170.t000655, 30170.t000672, 30170.t000676, 30170.t000712, 30170.t000755, 30174.t000057, 30174.t000094, 30174.t000110, 30174.t000152, 30174.t000277, 30174.t000306, 30174.t000322, 30174.t000334, 30174.t000384, 30174.t000418, 30174.t000424, 30174.t000432, 30174.t000521, 30178.t000005, 30182.t000005, 30189.t000034,
30189.t000045, 30190.t000065, 30190.t000082, 30190.t000088, 30190.t000112, 30190.t000126, 30190.t000239, 30190.t000272, 30190.t000388, 30190.t000448, 30190.t000518, 30190.t000556, 30190.t000581, 30198.t000027, 30199.t000009, 30204.t000074, 30205.t000020, 30226.t000010, 30226.t000023, 30226.t000034, 30284.t000001, 30288.t000001, 30288.t000002, 30310.t000002, 30324.t000002,
30374.t000001, 30374.t000002, 30521.t000001, 30564.t000001, 30607.t000001, 30616.t000001, 30715.t000001, 30765.t000001, 30773.t000002, 30847.t000001, 30853.t000001, 30893.t000001, 31136.t000002, 31230.t000001, 31374.t000001, 31440.t000001, 31464.t000002, 31518.t000002, 31587.t000001, 31587.t000002, 31644.t000001, 31655.t000001, 31726.t000001, 31773.t000002, 31782.t000002,
31867.t000001, 32030.t000001, 32081.t000001, 32146.t000002, 32299.t000001, 32414.t000002, 32463.t000001, 32463.t000003, 32492.t000001, 32492.t000002, 32649.t000002, 32769.t000001, 32846.t000001, 33005.t000003, 33079.t000001, 33202.t000001, 33259.t000001, 33264.t000002, 33309.t000002, 33349.t000002, 33376.t000001, 33521.t000001, 33593.t000001, 33823.t000001, 33823.t000002,
33862.t000001, 34060.t000002, 34122.t000001, 34387.t000001, 34387.t000003, 34522.t000003, 34574.t000001, 34637.t000001, 34714.t000003, 34735.t000002, 34882.t000001, 34882.t000002, 34985.t000002, 35073.t000002, 35081.t000001, 35096.t000001, 35096.t000002, 35149.t000001, 35383.t000001, 35819.t000002, 35819.t000003, 35849.t000001, 36209.t000001, 36246.t000001, 37289.t000001,
37690.t000002, 40724.t000001, 40757.t000001, 42300.t000001, 42682.t000001, 43215.t000001, 43328.t000001, 44217.t000001, 44714.t000001, 46845.t000001, 47132.t000001, 47209.t000001, 47630.t000001, 47882.t000002, 50131.t000001, 50182.t000001, 50823.t000001, 50883.t000001, 50975.t000001, 51811.t000001, 52783.t000002, 53986.t000001, 54757.t000002, 55625.t000001, 55994.t000002,
56647.t000002, 56791.t000002, 56800.t000001, 57238.t000002, 58219.t000001, 58219.t000002, 58363.t000001, 58363.t000002, 58580.t000001, 58580.t000002, 59086.t000002

Regulon: 30138.t000195 targets
